A KEGG organism pathway
Organism: Avibacterium volantium (Prokaryotes > Bacteria > other Gammaproteobacteria > Avibacterium)
Projected from a reference pathway through KEGG orthologs, so not all of it need apply to this organism.

Reaction sequence 1:
1. Malonyl-[acyl-carrier protein] => Malonyl-[acp] methyl ester. S-Adenosyl-L-methionine + Malonyl-[acyl-carrier protein] <=> S-Adenosyl-L-homocysteine + Malonyl-[acp] methyl ester (R09543, EC 2.1.1.197). Catalysed by malonyl-CoA O-methyltransferase: bioC (NCTC3438_02125).
2. Malonyl-[acp] methyl ester => 3-Ketoglutaryl-[acp] methyl ester. Malonyl-[acp] methyl ester + Malonyl-[acyl-carrier protein] <=> 3-Ketoglutaryl-[acp] methyl ester + CO2 + Acyl-carrier protein (R10115, EC 2.3.1.179, 2.3.1.41). Catalysed by 3-oxoacyl-[acyl-carrier-protein] synthase I: fabF_2 (NCTC3438_00083), fabF_3 (NCTC3438_00109), fabB (NCTC3438_01057); 3-oxoacyl-[acyl-carrier-protein] synthase II: fabF_1 (NCTC3438_00080).
3. 3-Ketoglutaryl-[acp] methyl ester => 3-Hydroxyglutaryl-[acp] methyl ester. 3-Ketoglutaryl-[acp] methyl ester + NADPH + H+ <=> 3-Hydroxyglutaryl-[acp] methyl ester + NADP+ (R10116, EC 1.1.1.100). Catalysed by 3-oxoacyl-[acyl-carrier protein] reductase: fabG_2 (NCTC3438_02118), fabG_1 (NCTC3438_00081).
4. 3-Hydroxyglutaryl-[acp] methyl ester => Enoylglutaryl-[acp] methyl ester. 3-Hydroxyglutaryl-[acp] methyl ester <=> Enoylglutaryl-[acp] methyl ester + H2O (R10117, EC 4.2.1.59). Catalysed by 3-hydroxyacyl-[acyl-carrier-protein] dehydratase: fabZ (NCTC3438_00888).
5. Enoylglutaryl-[acp] methyl ester => Glutaryl-[acp] methyl ester. Enoylglutaryl-[acp] methyl ester + NADPH + H+ <=> Glutaryl-[acp] methyl ester + NADP+ (R10118, EC 1.3.1.10). Catalysed by enoyl-[acyl-carrier protein] reductase I: fabI (NCTC3438_01844).
6. Glutaryl-[acp] methyl ester => 3-Ketopimeloyl-[acp] methyl ester. Glutaryl-[acp] methyl ester + Malonyl-[acyl-carrier protein] <=> 3-Ketopimeloyl-[acp] methyl ester + CO2 + Acyl-carrier protein (R10119, EC 2.3.1.179, 2.3.1.41). Catalysed by 3-oxoacyl-[acyl-carrier-protein] synthase I: fabF_2, fabF_3, fabB; 3-oxoacyl-[acyl-carrier-protein] synthase II: fabF_1.
7. 3-Ketopimeloyl-[acp] methyl ester => 3-Hydroxypimeloyl-[acp] methyl ester. 3-Ketopimeloyl-[acp] methyl ester + NADPH + H+ <=> 3-Hydroxypimeloyl-[acp] methyl ester + NADP+ (R10120, EC 1.1.1.100). Catalysed by 3-oxoacyl-[acyl-carrier protein] reductase: fabG_2, fabG_1.
8. 3-Hydroxypimeloyl-[acp] methyl ester => Enoylpimeloyl-[acp] methyl ester. 3-Hydroxypimeloyl-[acp] methyl ester <=> Enoylpimeloyl-[acp] methyl ester + H2O (R10121, EC 4.2.1.59). Catalysed by 3-hydroxyacyl-[acyl-carrier-protein] dehydratase: fabZ.
9. Enoylpimeloyl-[acp] methyl ester => Pimeloyl-[acyl-carrier protein] methyl ester. Enoylpimeloyl-[acp] methyl ester + NADPH + H+ <=> Pimeloyl-[acyl-carrier protein] methyl ester + NADP+ (R10122, EC 1.3.1.10). Catalysed by enoyl-[acyl-carrier protein] reductase I: fabI.
10. Pimeloyl-[acyl-carrier protein] methyl ester => Pimeloyl-[acyl-carrier protein]. Pimeloyl-[acyl-carrier protein] methyl ester + H2O <=> Pimeloyl-[acyl-carrier protein] + Methanol (R09725, EC 3.1.1.85). Catalysed by pimeloyl-[acyl-carrier protein] methyl ester esterase: NCTC3438_02126.

Reaction sequence 2:
1. Pimeloyl-[acyl-carrier protein] => 8-Amino-7-oxononanoate. Pimeloyl-[acyl-carrier protein] + L-Alanine <=> 8-Amino-7-oxononanoate + Acyl-carrier protein + CO2 (R10124, EC 2.3.1.47). Catalysed by 8-amino-7-oxononanoate synthase: bioF (NCTC3438_02127).
2. New starting compound: Pimeloyl-CoA => 8-Amino-7-oxononanoate. Pimeloyl-CoA + L-Alanine <=> 8-Amino-7-oxononanoate + CoA + CO2 (R03210, EC 2.3.1.47). Catalysed by 8-amino-7-oxononanoate synthase: bioF.
3. 8-Amino-7-oxononanoate => 7,8-Diaminononanoate. S-Adenosyl-L-methionine + 8-Amino-7-oxononanoate <=> S-Adenosyl-4-methylthio-2-oxobutanoate + 7,8-Diaminononanoate (R03231, EC 2.6.1.62). Catalysed by adenosylmethionine---8-amino-7-oxononanoate aminotransferase: bioA (NCTC3438_02128).
4. 7,8-Diaminononanoate => Dethiobiotin. ATP + 7,8-Diaminononanoate + CO2 <=> ADP + Orthophosphate + Dethiobiotin (R03182, EC 6.3.3.3). Catalysed by dethiobiotin synthetase: bioD1_2 (NCTC3438_02124), bioD1_1 (NCTC3438_01455).
5. Dethiobiotin => Biotin. Dethiobiotin + Sulfur donor + 2 S-Adenosyl-L-methionine + 2 e- + 2 H+ <=> Biotin + 2 L-Methionine + 2 5'-Deoxyadenosine (R01078, EC 2.8.1.6). Catalysed by biotin synthase: bioB (NCTC3438_01186).

Further reactions:
- 8-Amino-7-(carboxyamino)nonanoate => Dethiobiotin. 8-Amino-7-(carboxyamino)nonanoate + ATP <=> Dethiobiotin + ADP + Orthophosphate (R12934, EC 6.3.3.3). Catalysed by dethiobiotin synthetase: bioD1_2, bioD1_1.
- Biotin => Biotinyl-5'-AMP. ATP + Biotin <=> Diphosphate + Biotinyl-5'-AMP (R01074, EC 6.3.4.15). Catalysed by BirA family transcriptional regulator, biotin operon repressor / biotin---[acetyl-CoA-carboxylase] ligase: birA (NCTC3438_01163).
- Biotinyl-5'-AMP => Holo-[carboxylase]. Biotinyl-5'-AMP + Apo-[carboxylase] <=> AMP + Holo-[carboxylase] (R05145, EC 6.3.4.15). Catalysed by BirA family transcriptional regulator, biotin operon repressor / biotin---[acetyl-CoA-carboxylase] ligase: birA.

Name of this pathway: Biotin metabolism - Avibacterium volantium
KEGG pathway avt00780
Class: Metabolism > Metabolism of cofactors and vitamins

Biotin (vitamin H or vitamin B7) is the essential cofactor of biotin-dependent carboxylases, such as pyruvate carboxylase and acetyl-CoA carboxylase. Mammals cannot synthesize biotin, while in bacteria, fungi, and plants it is synthesized from pimelate thioester through different pathways. In E. coli and many organisms, pimelate thioester is derived from malonyl-ACP. The pathway starts with the methylation to malonyl-ACP methyl ester, followed by the fatty acid chain elongation cycle to form pimeloyl-ACP methyl ester, which is then demethylated to form pimeloyl-ACP. Pimeloyl-ACP is converted to biotin through the final four steps in the biotin bicyclic ring assembly, which are conserved among biotin-producing organisms. In B. subtilis, biotin is derived from pimeloyl-ACP formed by oxidative cleavage of long-chain acyl-ACPs. Some bacteria synthesize biotin from pimeloyl-CoA derived from pimelate. Biotin is covalently attached to biotin-dependent carboxylase by biotin protein ligase, also known as holocarboxylase synthase in mammals, to form an active holocarboxylase. After degradation of the biotinylated carboxylase into biocytin, it is further degraded by biotinidase to release free biotin, which is recycled in holocarboxylase synthesis. Biotin is catabolized by beta-oxidation of the valeric acid side chain or oxidation of sulfur in the heterocyclic ring.

Modules complete in this genome:
- Biotin biosynthesis, pimeloyl-ACP/CoA => biotin (M00123)
- Pimeloyl-ACP biosynthesis, BioC-BioH pathway, malonyl-ACP => pimeloyl-ACP (M00572)
